CTP biosynthesis via de novo pathway in Tahibacter aquaticus

Class: Pyrimidine metabolism. Proteins placed by automatic annotation (unreviewed entries).

Sub-pathway: UDP from UMP (UMPK route)
Step 1 of 1: UMP kinase (EC 2.7.4.22). Genes: pyrH (DFR29_10631, A0A4R6YY14)
  UMP + ATP = UDP + ADP [RHEA:24400]

Sub-pathway: CTP from UDP
Step 2 of 2: CTP synthase (glutamine hydrolyzing) (EC 6.3.4.2). Genes: pyrG (DFR29_116123, A0A4R6YNY0)
  UTP + L-glutamine + ATP + H2O = CTP + L-glutamate + ADP + phosphate + 2 H(+) [RHEA:26426]
  L-glutamine + H2O = L-glutamate + NH4(+) [RHEA:15889]
  UTP + NH4(+) + ATP = CTP + ADP + phosphate + 2 H(+) [RHEA:16597]
